Protein lipoylation via exogenous pathway in Caldibacillus thermoamylovorans

Class: Protein modification. Proteins placed by automatic annotation (unreviewed entries).

Sub-pathway: protein N(6)-(lipoyl)lysine from lipoate
Step 1 of 2: lipoate--protein ligase (EC 6.3.1.20). Genes: lplJ (BT1A1_1200, A0A090ITK5)
  L-lysyl-[lipoyl-carrier protein] + (R)-lipoate + ATP = N(6)-[(R)-lipoyl]-L-lysyl-[lipoyl-carrier protein] + AMP + diphosphate + H(+) [RHEA:49288]
